One subsystem of EMBL GEMs Alicyclobacillus herbarius DSM 13609, a genome-scale metabolic model of Alicyclobacillus herbarius DSM 13609: 3 reactions and 4 genes.
The model file names no subsystems; reactions are grouped by the subsystem or pathway that their identifiers have in BiGG, VMH, KEGG or MetaCyc, so a group may be only a fragment of its pathway.

reaction | equation | compartment | EC | gene rule | PMID
Deoxycytidine kinase | ATP + Deoxycytidine -> ADP + DCMP + H+ | cytosol | 2.7.1.145, 2.7.1.213, 2.7.1.74 | - | -
Phosphoribosylformylglycinamidine synthase | ATP + N2-Formyl-N1-(5-phospho-D-ribosyl)glycinamide + L-Glutamine + H2O -> ADP + 2-(Formamido)-N1-(5-phospho-D-ribosyl)acetamidine + L-Glutamate + 2 H+ + Phosphate | cytosol | 6.3.5.3 | WP_026961510.1 and WP_026961511.1 and WP_051343931.1 | -
Phosphoribosylaminoimidazole synthetase | ATP + 2-(Formamido)-N1-(5-phospho-D-ribosyl)acetamidine -> ADP + 5-amino-1-(5-phospho-D-ribosyl)imidazole + H+ + Phosphate | cytosol | 6.3.3.1 | WP_026961507.1 | -

Subsystem: Nucleotides and nucleic acids